Gut microbiome atlas model msp_0992: Sulfur metabolism
Organism: unclassified Methanomassiliicoccaceae (metagenomic species pangenome msp_0992)
4 reactions.
The model file names no subsystems; reactions are grouped by the subsystem or pathway that their identifiers have in BiGG, VMH, KEGG or MetaCyc, so a group may be only a fragment of its pathway.

1. 3'-Phospho-5'-adenylyl sulfate 3'(2')-phosphohydrolase, EC 3.1.3.7
   H2O + 3-phosphoadenylylsulfate -> Phosphate + H+ + APS  (cytosol)

2. Sulfur:oxygen oxidoreductase, EC 1.13.11.18
   H2O + O2 + S -> H+ + Sulfite  (cytosol)

3. thiosulfate:6-decylubiquinone oxidoreductase, EC 1.8.5.2
   2 H+ + 2 H2S2O3 + Decylubiquinone <-> Tetrathionate + Decylubiquinol  (cytosol)

4. adenosine 3',5'-bisphosphate,sulfite:oxidized-thioredoxin oxidoreductase, EC 1.8.4.8
   3-phosphoadenylylsulfate + trdrd -> Adenosine 3-5-bisphosphate + Sulfite + trdox  (cytosol)